A KEGG organism pathway
Organism: Myotis brandtii (Brandt's bat) (Eukaryotes > Animals > Mammals > Chiroptera)
Genes are placed on KEGG's reference pathway by orthology. The organism may not use every step.

## Interactions and regulation (reference wiring, genes placed by orthology)
CD80/CD86 activates CD28.
FASLG activates FAS.
CD40LG activates CD40.
102251188 [IGH] group (102251188 [IGH], 102253571 [IGH], 106724953 [IGH], 106725385 [IGH], 106725568 [IGH], 106726103 [IGH], 106726515 [IGH], 106726783 [IGH]) binds 102241517 [MHC1] group (102241517 [MHC1], 102241975 [MHC1], 102244169 [MHC1], 102247150 [MHC1], 102249981 [MHC1], 102250885 [MHC1], 102251204 [MHC1], 102252287 [MHC1], 102252800 [MHC1], 102254369 [MHC1], 102254895 [MHC1], 102256169 [MHC1], 102257066 [MHC1], 102257425 [MHC1], 102258682 [MHC1], 102260771 [MHC1], 102261511 [MHC1], 102241033 [MHC2], 102241645 [MHC2], 102242249 [MHC2], 102242559 [MHC2], 102242568 [MHC2], 102242640 [MHC2], 102242876 [MHC2], 102244632 [MHC2], 102245034 [MHC2], 102245825 [MHC2], 102246131 [MHC2], 102249039 [MHC2], 102249578 [MHC2], 102250801 [MHC2], 102251097 [MHC2], 102251129 [MHC2], 102251414 [MHC2], 102252319 [MHC2], 102252603 [MHC2], 102255852 [MHC2], 102256158 [MHC2], 102259226 [MHC2], 102259410 [MHC2], 102263678 [MHC2], 102263829 [MHC2]).

## Genes
102254077: granzyme B-like [K01353; EC 3.4.21.79]
102254375: granzyme H-like [K01353; EC 3.4.21.79]
102255120: granzyme B [K01353; EC 3.4.21.79]
GZMH (102255724): granzyme H [K01353; EC 3.4.21.79]
102256937: granzyme B [K01353; EC 3.4.21.79]
102261579: granzyme B [K01353; EC 3.4.21.79]
TNF (102246703): tumor necrosis factor [K03156]
CD40 (102261551): CD40 molecule [K03160]
CD40LG (102255985): CD40 ligand [K03161]
FASLG (102262076): Fas ligand [K04389]
FAS (102259838): Fas cell surface death receptor [K04390]
IFNG (102254028): interferon gamma [K04687]
IL12A (102251395): interleukin 12A [K05406]
CD80 (102263238): CD80 molecule [K05412]
CD86 (102256413): CD86 molecule [K05413]
IL12B (102253394): interleukin 12B [K05425]
IL5 (102243165): interleukin 5 [K05428]
IL2 (102246940): interleukin 2 [K05429]
IL4 (102243627): interleukin 4 [K05430]
IL10 (102245406): interleukin 10 [K05443]
CD28 (102239113): CD28 molecule [K06470]
102241517: BOLA class I histocompatibility antigen, alpha chain BL3-7-like [K06751]
102241975: class I histocompatibility antigen, Gogo-OKO alpha chain [K06751]
102244169: HLA class I histocompatibility antigen, B-73 alpha chain [K06751]
102247150: patr class I histocompatibility antigen, B-2 alpha chain-like [K06751]
102249981: saoe class I histocompatibility antigen, A alpha chain [K06751]
102250885: HLA class I histocompatibility antigen, B-82 alpha chain-like [K06751]
102251204: patr class I histocompatibility antigen, A-2 alpha chain-like [K06751]
102252287: HLA class I histocompatibility antigen, B-15 alpha chain [K06751]
102252800: class I histocompatibility antigen, Gogo-B*0103 alpha chain [K06751]
102254369: HLA class I histocompatibility antigen, alpha chain E-like [K06751]
102254895: H-2 class I histocompatibility antigen, alpha chain-like [K06751]
102256169: patr class I histocompatibility antigen, B-2 alpha chain-like [K06751]
102257066: saoe class I histocompatibility antigen, A alpha chain-like [K06751]
102257425: HLA class I histocompatibility antigen, B-7 alpha chain [K06751]
102258682: HLA class I histocompatibility antigen, B-14 alpha chain [K06751]
102260771: patr class I histocompatibility antigen, B-2 alpha chain [K06751]
102261511: patr class I histocompatibility antigen, B-2 alpha chain [K06751]
102241033: DLA class II histocompatibility antigen, DR-1 beta chain [K06752]
102241645: DLA class II histocompatibility antigen, DR-1 beta chain [K06752]
102242249: HLA class II histocompatibility antigen, DRB1-4 beta chain [K06752]
102242559: HLA class II histocompatibility antigen, DRB1-1 beta chain [K06752]
102242568: SLA class II histocompatibility antigen, DQ haplotype D beta chain [K06752]
102242640: H-2 class II histocompatibility antigen, E-S beta chain [K06752]
102242876: HLA class II histocompatibility antigen, DQ alpha 2 chain [K06752]
102244632: SLA class II histocompatibility antigen, DQ haplotype C beta chain-like [K06752]
102245034: DLA class II histocompatibility antigen, DR-1 beta chain [K06752]
102245825: HLA class II histocompatibility antigen, DM beta chain [K06752]
102246131: HLA class II histocompatibility antigen, DM alpha chain [K06752]
102249039: H-2 class II histocompatibility antigen, A-U alpha chain [K06752]
102249578: boLa class II histocompatibility antigen, DQB*0101 beta chain [K06752]
102250801: HLA class II histocompatibility antigen, DQ beta 1 chain [K06752]
102251097: SLA class II histocompatibility antigen, DQ haplotype D alpha chain [K06752]
102251129: HLA class II histocompatibility antigen, DQ alpha 2 chain [K06752]
102251414: SLA class II histocompatibility antigen, DQ haplotype C beta chain-like [K06752]
102252319: RLA class II histocompatibility antigen, DP alpha-1 chain-like [K06752]
102252603: HLA class II histocompatibility antigen, DP beta 1 chain [K06752]
102255852: SLA class II histocompatibility antigen, DQ haplotype D alpha chain [K06752]
102256158: HLA class II histocompatibility antigen, DQ beta 1 chain [K06752]
102259226: boLa class II histocompatibility antigen, DQB*0101 beta chain-like [K06752]
102259410: HLA class II histocompatibility antigen, DRB1-4 beta chain-like [K06752]
102263678: HLA class II histocompatibility antigen, DQ beta 1 chain [K06752]
102263829: HLA class II histocompatibility antigen, DR alpha chain [K06752]
102251188: putative V-set and immunoglobulin domain-containing-like protein IGHV4OR15-8 [K06856]
102253571: uncharacterized LOC102253571 [K06856]
106724953: putative V-set and immunoglobulin domain-containing-like protein IGHV4OR15-8 [K06856]
106725385: uncharacterized LOC106725385 [K06856]
106725568: putative V-set and immunoglobulin domain-containing-like protein IGHV4OR15-8 [K06856]
106726103: putative V-set and immunoglobulin domain-containing-like protein IGHV4OR15-8 [K06856]
106726515: putative V-set and immunoglobulin domain-containing-like protein IGHV4OR15-8 [K06856]
106726783: uncharacterized LOC106726783 [K06856]
PRF1 (102241005): perforin 1 [K07818]

The pathway described above: Allograft rejection - Myotis brandtii (Brandt's bat)
KEGG pathway myb05330
Class: Human Diseases > Immune disease
